Aromatic Compounds Degradation, B Ketoadipate pathway in Deinococcus proteolyticus MRP
Subsystem of EMBL GEMs Deinococcus proteolyticus MRP, a genome-scale metabolic model of Deinococcus proteolyticus MRP. It holds 5 reactions and 2 genes.
The model file names no subsystems; reactions are grouped by the subsystem or pathway that their identifiers have in BiGG, VMH, KEGG or MetaCyc, so a group may be only a fragment of its pathway.

reaction | equation | compartment | EC | gene rule | PMID
Protocatechuate 3 4 dioxygenase | O2 + 3,4-Dihydroxybenzoate -> 2 H+ + Cis,cis-Butadiene-1,2,4-tricarboxylate | cytosol | 1.13.11.3 | - | -
MUCCY kt | H+ + Cis,cis-Butadiene-1,2,4-tricarboxylate -> 4-Carboxymuconolactone | cytosol | 5.5.1.2 | - | -
4CMLCL kt | H+ + 4-Carboxymuconolactone -> CO2 + 5-Oxo-4,5-dihydrofuran-2-acetate | cytosol | 4.1.1.44 | WP_013614930.1 | -
3-oxoadipate enol-lactone hydrolase | H2O + 5-Oxo-4,5-dihydrofuran-2-acetate -> H+ + 3-Oxoadipate | cytosol | 3.1.1.24 | WP_083801531.1 | -
3-oxoadipate CoA-transferase | Succinyl-CoA + 3-Oxoadipate -> 3-Oxoadipyl-CoA + Succinate | cytosol | 2.8.3.6 | - | -

Genes: WP_013614930.1, WP_083801531.1